Molybdopterin biosynthesis in Pseudoclavibacter Marseille-Q3772

Genome GCF_916618895.1 (Actinomycetota); 10 of 12 orthologous groups present.

- ModA, ABC-type molybdate transport system, periplasmic component (COG0725): LG370_RS07580 (WP_225752151.1, 277 aa)
- ModB, ABC-type molybdate transport system, permease component (COG4149): LG370_RS07585 (WP_225752152.1, 304 aa)
- MoaA, GTP 3',8-cyclase MoaA (COG2896; EC 4.1.99.22): LG370_RS07505 (WP_225752136.1, 359 aa)
  GTP + AH2 + S-adenosyl-L-methionine = (8S)-3',8-cyclo-7,8-dihydroguanosine 5'-triphosphate + 5'-deoxyadenosine + L-methionine + A + H(+)
- MoaC, Molybdenum cofactor biosynthesis enzyme MoaC (COG0315; EC 4.6.1.17): LG370_RS07565 (WP_225752148.1, 164 aa)
  (8S)-3',8-cyclo-7,8-dihydroguanosine 5'-triphosphate = cyclic pyranopterin phosphate + diphosphate
- MoaE, Molybdopterin synthase catalytic subunit MoaE (COG0314; EC 2.8.1.12): LG370_RS07500 (WP_225752135.1, 139 aa)
  2 [molybdopterin-synthase sulfur-carrier protein]-C-terminal-Gly-aminoethanethioate + cyclic pyranopterin phosphate + H2O = molybdopterin + 2 [molybdopterin-synthase sulfur-carrier protein]-C-terminal Gly-Gly + 2 H(+)
- MoaD, Molybdopterin synthase sulfur carrier subunit MoaD (COG1977; EC 2.8.1.12): LG370_RS07555 (WP_225752146.1, 85 aa)
  2 [molybdopterin-synthase sulfur-carrier protein]-C-terminal-Gly-aminoethanethioate + cyclic pyranopterin phosphate + H2O = molybdopterin + 2 [molybdopterin-synthase sulfur-carrier protein]-C-terminal Gly-Gly + 2 H(+)
- MobA, Molybdopterin-guanine dinucleotide biosynthesis protein A (COG0746; EC 2.7.7.77): LG370_RS08075 (WP_225752244.1, 224 aa)
  Mo-molybdopterin + GTP + H(+) = Mo-molybdopterin guanine dinucleotide + diphosphate
- ThiF, Molybdopterin biosynthesis adenylyltransferase (COG0476; EC 2.7.7.80): LG370_RS07575 (WP_225752150.1, 370 aa)
  [molybdopterin-synthase sulfur-carrier protein]-C-terminal Gly-Gly + ATP + H(+) = [molybdopterin-synthase sulfur-carrier protein]-C-terminal Gly-Gly-AMP + diphosphate
- MoeA, Molybdopterin Mo-transferase (COG0303; EC 2.10.1.1): LG370_RS07570 (WP_225752149.1, 426 aa)
  adenylyl-molybdopterin + molybdate = Mo-molybdopterin + AMP + H(+)
- MoaB, Molybdopterin adenylyltransferase MoaB/MogA (COG0521; EC 2.7.7.75): LG370_RS07495 (WP_225752134.1, 188 aa)
  molybdopterin + ATP + H(+) = adenylyl-molybdopterin + diphosphate
Not found in this genome: ModC (COG4148), MobB (COG1763)
